Clusters of the STRING functional association network
Organism: Enterococcus mundtii

Bacterial microcompartment, and Iron-containing alcohol dehydrogenase: OTP27394.1, OTP27395.1, OTP27396.1, OTP27397.1, OTP27398.1, OTP27399.1, OTP27400.1, OTP27401.1, OTP27402.1, OTP27403.1, OTP27404.1, OTP27405.1, OTP27406.1, OTP27407.1, OTP27408.1, OTP27409.1, OTP27410.1, OTP27411.1, OTP27412.1, OTP27413.1, OTP27414.1, OTP28173.1, EutH, EutN, OTP28176.1, EutZ, EutK, OTP28180.1, OTP28181.1, EutL, EutC, EutB, EutA, OTP28186.1, OTP28187.1, OTP28188.1, OTP28189.1, EutP
Bacterial microcompartment, and Ethanolamine ammonia-lyase complex: OTP27413.1, OTP27414.1, OTP28173.1, EutH, OTP28180.1, OTP28181.1, EutL, EutC, EutB, EutA, OTP28186.1, OTP28187.1, OTP28188.1, OTP28189.1, EutP
Carbon metabolism, and Pyruvate metabolism: OTP26337.1, prs, fba, LplA, zwf, pfkA, pyk, Gnd, pdhA, PdhB, OTP27074.1, lpdA, TktA, ldh, OTP27289.1, NifJ, Pfk, GlcK, pgi, AlsD, AlsS, XfpA, OTP27886.1, Pgm2, eno, tpiA, pgk, gap, lipL, fbp, OTP28080.1, pta, OTP28177.1, OTP28309.1, MalX-2, OTP28376.1, LdhA, OTP28493.1, TktA-2, ackA, OTP25190.1, rpiA, OTP25395.1, gabD, Fba, Fdh-2, fsa, TktA-3, prs-2, Rpe, ldh-2
Mixed, incl. Ethanolamine catabolic process, and Bacterial microcompartments are primitive organelles composed entirely of protein subunits. The prototypical bacterial microcompartment is the carboxysome, a protein shell for sequestering carbon fixation reactions. These proteins for hexameric ...: OTP28173.1, EutH, OTP28181.1, EutL, EutC, EutB, EutA, OTP28186.1, OTP28187.1, OTP28188.1
Ethanolamine catabolic process, and Ethanolamine ammonia-lyase complex: OTP28181.1, EutL, EutC, EutB, EutA
Carbon metabolism, and Lipoic acid metabolism: prs, fba, LplA, zwf, pfkA, pyk, Gnd, pdhA, PdhB, OTP27074.1, lpdA, TktA, ldh, NifJ, Pfk, GlcK, pgi, AlsD, AlsS, XfpA, Pgm2, eno, tpiA, pgk, gap, lipL, fbp, OTP28309.1, MalX-2, OTP28376.1, LdhA, OTP28493.1, TktA-2, OTP25190.1, rpiA, Fba, fsa, TktA-3, prs-2, Rpe, ldh-2
Pentose phosphate pathway, and Glycolysis: prs, fba, zwf, pfkA, pyk, Gnd, TktA, Pfk, GlcK, pgi, XfpA, Pgm2, eno, tpiA, pgk, gap, fbp, MalX-2, OTP28376.1, OTP28493.1, TktA-2, rpiA, Fba, fsa, TktA-3, prs-2, Rpe
Mixed, incl. Bacterial microcompartment, and Hsp70 protein: OTP27394.1, OTP27395.1, OTP27396.1, OTP27397.1, OTP27398.1, OTP27399.1, OTP27400.1, OTP27401.1, OTP27402.1, OTP27403.1, OTP27404.1, OTP27405.1, OTP27406.1, OTP27407.1, OTP27408.1, OTP27409.1, OTP27410.1, OTP27411.1, OTP27412.1
Bacterial microcompartment, and Hsp70 protein: OTP27396.1, OTP27397.1, OTP27398.1, OTP27399.1, OTP27400.1, OTP27401.1, OTP27403.1, OTP27404.1, OTP27405.1, OTP27406.1, OTP27407.1, OTP27408.1, OTP27409.1, OTP27410.1
Pentose phosphate pathway, and Glycolysis: prs, fba, pfkA, pyk, TktA, Pfk, pgi, eno, tpiA, pgk, gap, fbp, OTP28493.1, TktA-2, rpiA, Fba, fsa, TktA-3, prs-2, Rpe
Cobalamin binding, and Dehydratase medium subunit: OTP27405.1, OTP27406.1, OTP27407.1, OTP27408.1, OTP27409.1, OTP27410.1
Glycolytic process, and Transketolase or transaldolase activity: fba, pfkA, pyk, Pfk, pgi, eno, tpiA, pgk, gap, fbp, Fba, fsa, TktA-3
Mixed, incl. Structural constituent of carboxysome, and Hsp70 protein: OTP27396.1, OTP27397.1, OTP27399.1, OTP27401.1, OTP27403.1, OTP27404.1
Phosphofructokinase, and Fructose-bisphosphate aldolase, class-II: fba, pfkA, Pfk, Fba, fsa, TktA-3
Mixed, incl. RNA polymerase sigma-70 like, and Acyltransferase family: OTP26348.1, RpoD, OTP26350.1, OTP28211.1, OTP28511.1, OTP25225.1, OTP25227.1, OTP25228.1, OTP25431.1, OTP25488.1, OTP25490.1
Mixed, incl. Acyltransferase family, and RNA polymerase sigma-70 like: OTP26348.1, RpoD, OTP26350.1, OTP28211.1, OTP28511.1
Mostly uncharacterized, incl. Viral process, and Portal protein: OTP26919.1, OTP28245.1, OTP28246.1, OTP28247.1, OTP28248.1, OTP28249.1, OTP28250.1, OTP28251.1, OTP28252.1, OTP28253.1, OTP28254.1, OTP28255.1, OTP28256.1, OTP28257.1, OTP28258.1, OTP28259.1, OTP28260.1, OTP28261.1, OTP28262.1, OTP28263.1, OTP28264.1, OTP28265.1, OTP28266.1, OTP28267.1, OTP28268.1, OTP28269.1, OTP28270.1, OTP28271.1, OTP28272.1, OTP28273.1, OTP28274.1, OTP28275.1, OTP28276.1
Mostly uncharacterized, incl. Viral process, and Portal protein: OTP28245.1, OTP28246.1, OTP28247.1, OTP28248.1, OTP28249.1, OTP28250.1, OTP28251.1, OTP28252.1, OTP28253.1, OTP28254.1, OTP28255.1, OTP28256.1, OTP28257.1, OTP28258.1, OTP28259.1, OTP28260.1, OTP28261.1, OTP28262.1, OTP28263.1, OTP28264.1, OTP28265.1, OTP28266.1, OTP28267.1, OTP28268.1, OTP28269.1, OTP28270.1, OTP28271.1
Mostly uncharacterized, incl. Viral process, and Bacteriophage A118-like holin, Hol118: OTP28247.1, OTP28248.1, OTP28249.1, OTP28250.1, OTP28251.1, OTP28252.1, OTP28253.1, OTP28254.1, OTP28255.1, OTP28256.1, OTP28257.1, OTP28258.1, OTP28259.1, OTP28260.1, OTP28261.1, OTP28262.1, OTP28263.1, OTP28264.1, OTP28265.1
Mixed, incl. Bacteriophage A118-like holin, Hol118, and Phage tail protein: OTP28247.1, OTP28248.1, OTP28249.1, OTP28250.1, OTP28251.1, OTP28252.1, OTP28253.1, OTP28254.1, OTP28255.1, OTP28257.1
Mixed, incl. Phage tail protein, and Sister chromatid cohesion: OTP28252.1, OTP28253.1, OTP28254.1, OTP28255.1, OTP28257.1
Mixed, incl. Viral process: OTP28256.1, OTP28259.1, OTP28260.1, OTP28262.1, OTP28265.1
Mixed, incl. Viral process, and Portal protein: OTP28266.1, OTP28267.1, OTP28268.1, OTP28269.1, OTP28270.1, OTP28271.1
Mixed, incl. ParB/Sulfiredoxin domain, and BRO family, N-terminal domain: OTP26919.1, OTP28272.1, OTP28273.1, OTP28274.1, OTP28275.1, OTP28276.1
Mostly uncharacterized, incl. Portal protein, and Bacteriophage holin family: OTP26957.1, OTP26958.1, OTP26959.1, OTP26960.1, OTP26961.1, OTP26962.1, OTP26963.1, OTP26964.1, OTP26965.1, OTP26966.1, OTP26967.1, OTP26968.1, OTP26969.1, OTP26970.1, OTP26971.1, OTP26972.1, OTP26973.1, OTP26974.1, OTP26975.1, OTP26976.1, OTP26977.1, OTP26978.1, OTP26979.1, OTP26980.1, OTP26981.1, OTP26982.1, OTP26983.1, OTP26984.1, OTP26985.1, OTP26986.1, OTP26987.1, OTP26988.1, OTP26989.1
Mostly uncharacterized, incl. Bacteriophage holin family, and Peptidase M23: OTP26968.1, OTP26969.1, OTP26970.1, OTP26971.1, OTP26972.1, OTP26973.1, OTP26974.1, OTP26975.1, OTP26976.1, OTP26977.1, OTP26978.1, OTP26979.1, OTP26980.1, OTP26981.1, OTP26982.1, OTP26983.1, OTP26984.1, OTP26985.1, OTP26986.1, OTP26987.1, OTP26988.1, OTP26989.1
Mostly uncharacterized, incl. Peptidase M23, and Phage tail protein: OTP26968.1, OTP26972.1, OTP26973.1, OTP26974.1, OTP26975.1, OTP26976.1, OTP26977.1, OTP26978.1, OTP26979.1, OTP26980.1, OTP26981.1, OTP26982.1, OTP26983.1, OTP26984.1, OTP26985.1, OTP26986.1
Mostly uncharacterized, incl. Phage tail protein: OTP26972.1, OTP26974.1, OTP26975.1, OTP26976.1, OTP26977.1, OTP26978.1, OTP26980.1
Glycolysis: pyk, pgi, eno, tpiA, pgk, gap
Mixed, incl. Phage uncharacterised protein (Phage_XkdX), and Calcineurin-like phosphoesterase: OTP26982.1, OTP26983.1, OTP26984.1, OTP26985.1, OTP26986.1
Mostly uncharacterized, incl. Portal protein: OTP26957.1, OTP26958.1, OTP26959.1, OTP26960.1, OTP26961.1, OTP26962.1, OTP26963.1, OTP26964.1, OTP26965.1, OTP26966.1
Mixed, incl. Portal protein: OTP26960.1, OTP26961.1, OTP26962.1, OTP26963.1, OTP26964.1
Mixed, incl. Peptidase S24-like, and Lysin motif: OTP26916.1, OTP26917.1, OTP26918.1, OTP26920.1, OTP26921.1
Mostly uncharacterized, incl. Putative HNHc nuclease, and Helix-turn-helix domain: OTP28283.1, OTP28284.1, OTP28285.1, OTP28286.1, OTP28287.1, OTP28288.1, OTP28289.1, OTP28290.1, OTP28291.1, OTP28292.1, OTP28293.1, OTP28294.1, OTP28295.1, OTP28296.1
Mixed, incl. Putative HNHc nuclease, and Helix-turn-helix domain: OTP28285.1, OTP28286.1, OTP28287.1, OTP28288.1, OTP28289.1, OTP28290.1
Mostly uncharacterized, incl. BRO family, N-terminal domain: OTP28291.1, OTP28292.1, OTP28293.1, OTP28294.1, OTP28295.1, OTP28296.1
Mixed, incl. Helix-turn-helix XRE-family like proteins, and Primosome complex: OTP26503.1, OTP27125.1, OTP27565.1, OTP27566.1, OTP27745.1, OTP27746.1, OTP27747.1, OTP27748.1, OTP27749.1, OTP27750.1, OTP27751.1, OTP27752.1, OTP27753.1, OTP27754.1, OTP27755.1, OTP27756.1, OTP27757.1, OTP27758.1, OTP28473.1, OTP24931.1, OTP19928.1, OTP19929.1
Mixed, incl. Primosome complex, and YopX protein: OTP27745.1, OTP27746.1, OTP27747.1, OTP27748.1, OTP27749.1, OTP27750.1, OTP27751.1, OTP27752.1, OTP27753.1, OTP27754.1, OTP27755.1, OTP27756.1, OTP27757.1
Mixed, incl. DNA strand elongation, and Primosome complex: OTP27751.1, OTP27754.1, OTP27755.1, OTP27756.1, OTP27757.1
Mixed, incl. Transketolase, N-terminal, and Ribose-phosphate pyrophosphokinase: prs, TktA, OTP28493.1, TktA-2, rpiA, prs-2, Rpe
